Organism: Paranoxybacillus vitaminiphilus. Proteins placed by automatic annotation (unreviewed entries).

Sub-pathway: malonyl-CoA from acetyl-CoA
Step 1 of 1: biotin carboxylase (EC 6.3.4.14). Genes: B0I26_11050 (A0A327YBB9), B0I26_102324 (A0A327YP84)
  N(6)-biotinyl-L-lysyl-[protein] + hydrogencarbonate + ATP = N(6)-carboxybiotinyl-L-lysyl-[protein] + ADP + phosphate + H(+) [RHEA:13501]
Step 1 of 1: acetyl-CoA carboxytransferase (EC 2.1.3.15). Genes: accD (B0I26_103213, A0A327YJS4), accA (B0I26_103214, A0A327YTD6)
  N(6)-carboxybiotinyl-L-lysyl-[protein] + acetyl-CoA = N(6)-biotinyl-L-lysyl-[protein] + malonyl-CoA [RHEA:54728]

Pathway: malonyl-CoA biosynthesis (lipid metabolism) in Paranoxybacillus vitaminiphilus.
